293424.3 (emmamglass/bacterialvaginosis_interactions): Glutathione metabolism
Organism: uncultured Gardnerella sp.
3 reactions and 2 genes.
The model file names no subsystems; reactions are grouped by the subsystem or pathway that their identifiers have in BiGG, VMH, KEGG or MetaCyc, so a group may be only a fragment of its pathway.
The model names genes by KEGG entries, such as gva:HMPREF0424_1149. These are probably homologs, not this organism's own genes.

1. Cytosol Aminopeptidase (rxn31689_c), EC 3.4.11.1, 3.4.11.2, 3.4.11.23
   R-S-Cysteinylglycine + H2O <-> Glycine + R-S-Alanine  (cytosol)
   Genes: gva:HMPREF0424_1149

2. L-cysteinylglycine dipeptidase (rxn32991_c), EC 3.4.11.1, 3.4.11.2, 3.4.11.23
   Cys-Gly + H2O <-> L-Cysteine + Glycine  (cytosol)
   Genes: gva:HMPREF0424_1149

3. S-adenosylmethioninamine:cadaverine 3-aminopropyltransferase (rxn12049_c), EC 2.5.1.16
   Cadaverine + S-Adenosylmethioninamine <-> Aminopropylcadaverine + H+ + 5-Methylthioadenosine  (cytosol)
   Genes: dat:HRM2_06250

Genes: gva:HMPREF0424_1149, dat:HRM2_06250